One subsystem of AGORA2 Blautia coccoides YL58, a genome-scale metabolic model of Blautia coccoides YL58, version 2.01: 4 reactions and 5 genes.

1. Coproporphyrinogen Oxidase (O2 Required), EC 1.3.3.3
   Coproporphyrinogen III + 2 H+ + O2 -> 2 CO2 + 2 H2O + Protoporphyrinogen IX  (cytosol)
   Genes: ADH70_RS00590
   Rhea 18260; KEGG R03220; MetaNetX MNXR96880

2. glutamate-1-semialdehyde aminotransferase, EC 5.4.3.8
   L-Glutamate 1-semialdehyde <-> 5-Amino-4-oxopentanoate  (cytosol)
   Genes: ADH70_RS18295 or ADH70_RS04025
   MetaNetX MNXR2422

3. Porphobilinogen Synthase, EC 4.2.1.24
   2 5-Amino-4-oxopentanoate -> 2 H2O + H+ + Porphobilinogen  (cytosol)
   Genes: ADH70_RS04020
   Rhea 24067; KEGG R00036; MetaNetX MNXR103095

4. Hydroxymethylbilane Synthase, EC 2.5.1.61, 4.3.1.8
   H2O + 4 Porphobilinogen -> Hydroxymethylbilane + 4 Ammonium  (cytosol)
   Genes: ADH70_RS04015
   Rhea 13188; KEGG R00084; MetaNetX MNXR100658

Subsystem: Heme synthesis